Organism: Crossiella cryophila. Proteins placed by automatic annotation (unreviewed entries).

Other members. Genes: HNR67_006900 (A0A7W7FWZ2)

Pathway: phytoene biosynthesis (carotenoid biosynthesis) in Crossiella cryophila.
